Organism: Methanothrix harundinacea 6Ac. Proteins placed by automatic annotation (unreviewed entries).

Member: 5'-deoxyadenosine deaminase (EC 3.5.4.41); S-adenosylhomocysteine deaminase (EC 3.5.4.28); adenosine deaminase (EC 3.5.4.4); S-methyl-5'-thioadenosine deaminase (EC 3.5.4.31). Genes: dadD (Mhar_1452, G7WKI9)
  5'-deoxyadenosine + H2O + H(+) = 5'-deoxyinosine + NH4(+) [RHEA:42892]
  S-adenosyl-L-homocysteine + H2O + H(+) = S-inosyl-L-homocysteine + NH4(+) [RHEA:20716]
  adenosine + H2O + H(+) = inosine + NH4(+) [RHEA:24408]
  S-methyl-5'-thioadenosine + H2O + H(+) = S-methyl-5'-thioinosine + NH4(+) [RHEA:25025]
Member: S-inosyl-L-homocysteine hydrolase (EC 3.13.1.9). Genes: Mhar_0316 (G7WLW0)
  S-inosyl-L-homocysteine + H2O = L-homocysteine + inosine [RHEA:59828]

Pathway: S-adenosyl-L-methionine biosynthesis (amino-acid biosynthesis) in Methanothrix harundinacea 6Ac.
